MapMan bin: Protein modification > glycosylation > N-linked glycosylation > dolichol-phosphate biosynthesis
Species: Sorghum bicolor
Database: MapMan bin assignment (PLAZA 5.0)
Identifier: 18.1.1.1
Parent bin: Protein modification > glycosylation > N-linked glycosylation
Child terms with annotated genes: Protein modification > glycosylation > N-linked glycosylation > dolichol-phosphate biosynthesis > polyprenol reductase (PPRD) (1); Protein modification > glycosylation > N-linked glycosylation > dolichol-phosphate biosynthesis > dehydro-dolichyl diphosphate synthase (DPS) (4); Protein modification > glycosylation > N-linked glycosylation > dolichol-phosphate biosynthesis > cis-prenyltransferase (LEW1) (1); Protein modification > glycosylation > N-linked glycosylation > dolichol-phosphate biosynthesis > dolichol kinase (DOK) (1)

Protein modification > glycosylation > N-linked glycosylation > dolichol-phosphate biosynthesis > polyprenol reductase (PPRD) (1):
LOC8155280

Protein modification > glycosylation > N-linked glycosylation > dolichol-phosphate biosynthesis > dehydro-dolichyl diphosphate synthase (DPS) (4):
- LOC8074215 (isoprenyl transferase)
- LOC8061664 (isoprenyl transferase 2)
- LOC8058935 (isoprenyl transferase)
- LOC8059745 (isoprenyl transferase)

Protein modification > glycosylation > N-linked glycosylation > dolichol-phosphate biosynthesis > cis-prenyltransferase (LEW1) (1):
LOC110431824

Protein modification > glycosylation > N-linked glycosylation > dolichol-phosphate biosynthesis > dolichol kinase (DOK) (1):
- LOC8073376 (dolichol kinase EVAN)
